Cntnap3
Organism: Rattus norvegicus (translated from human by orthology)
Evidence: text mining, prediction, high-throughput screens or automatic expansion of pathway diagrams; not curated as such by hand
Identifier: D4AA49

Text-mined or predicted regulation:
1. Transcription factors without a cited paper, each regulates transcription of Cntnap3: Ep300 [ENCODE-distal]